L-lysine biosynthesis via DAP pathway in Nocardioides marinus

Class: Amino-acid biosynthesis. Proteins placed by automatic annotation (unreviewed entries).

Sub-pathway: (S)-tetrahydrodipicolinate from L-aspartate
Step 1 of 4: aspartate kinase (EC 2.7.2.4). Genes: BKA05_000007 (A0A7Y9YCL8)
  L-aspartate + ATP = 4-phospho-L-aspartate + ADP [RHEA:23776]
Step 2 of 4: aspartate-semialdehyde dehydrogenase (EC 1.2.1.11). Genes: asd (BKA05_000008, A0A7Y9YA79)
  L-aspartate 4-semialdehyde + phosphate + NADP(+) = 4-phospho-L-aspartate + NADPH + H(+) [RHEA:24284]
Step 3 of 4: 4-hydroxy-tetrahydrodipicolinate synthase (EC 4.3.3.7). Genes: dapA (BKA05_001408, A0A7Z0C2D2)
  L-aspartate 4-semialdehyde + pyruvate = (2S,4S)-4-hydroxy-2,3,4,5-tetrahydrodipicolinate + H2O + H(+) [RHEA:34171]
Step 4 of 4: 4-hydroxy-tetrahydrodipicolinate reductase (EC 1.17.1.8). Genes: dapB (BKA05_002195, A0A7Y9YED5)
  (S)-2,3,4,5-tetrahydrodipicolinate + NADP(+) + H2O = (2S,4S)-4-hydroxy-2,3,4,5-tetrahydrodipicolinate + NADPH + H(+) [RHEA:35331]
  (S)-2,3,4,5-tetrahydrodipicolinate + NAD(+) + H2O = (2S,4S)-4-hydroxy-2,3,4,5-tetrahydrodipicolinate + NADH + H(+) [RHEA:35323]

Sub-pathway: LL-2,6-diaminopimelate from (S)-tetrahydrodipicolinate (succinylase route)
Step 1 of 3: 2,3,4,5-tetrahydropyridine-2,6-dicarboxylate N-succinyltransferase (EC 2.3.1.117). Genes: dapD (BKA05_002600, A0A7Y9YF53)
  (S)-2,3,4,5-tetrahydrodipicolinate + succinyl-CoA + H2O = (S)-2-succinylamino-6-oxoheptanedioate + CoA [RHEA:17325]

Sub-pathway: DL-2,6-diaminopimelate from LL-2,6-diaminopimelate
Step 1 of 1: diaminopimelate epimerase (EC 5.1.1.7). Genes: dapF (BKA05_000486, A0A7Y9YB40)
  (2S,6S)-2,6-diaminopimelate = meso-2,6-diaminopimelate [RHEA:15393]

Sub-pathway: L-lysine from DL-2,6-diaminopimelate
Step 1 of 1: diaminopimelate decarboxylase (EC 4.1.1.20). Genes: lysA (BKA05_001119, A0A7Y9YEJ0)
  meso-2,6-diaminopimelate + H(+) = L-lysine + CO2 [RHEA:15101]
